Pentose phosphate pathway in Hermanssonia centrifuga

Class: Carbohydrate degradation. Proteins placed by automatic annotation (unreviewed entries).

Sub-pathway: D-ribose 5-phosphate from D-ribulose 5-phosphate (non-oxidative stage)
Step 1 of 1: ribose-5-phosphate isomerase (EC 5.3.1.6). Genes: PHLCEN_2v8493 (A0A2R6NTJ7), EW026_g1595 (A0A4S4KQV8)
  aldehydo-D-ribose 5-phosphate = D-ribulose 5-phosphate [RHEA:14657]

Sub-pathway: D-glyceraldehyde 3-phosphate and beta-D-fructose 6-phosphate from D-ribose 5-phosphate and D-xylulose 5-phosphate (non-oxidative stage)
Step 2 of 3: transaldolase (EC 2.2.1.2). Genes: PHLCEN_2v3413 (A0A2R6QIU0), EW026_g6593 (A0A4S4KAJ2)
  D-sedoheptulose 7-phosphate + D-glyceraldehyde 3-phosphate = D-erythrose 4-phosphate + beta-D-fructose 6-phosphate [RHEA:17053]

Sub-pathway: D-ribulose 5-phosphate from D-glucose 6-phosphate (oxidative stage)
Step 1 of 3: glucose-6-phosphate dehydrogenase (NADP(+)) (EC 1.1.1.49); glucose-6-phosphate dehydrogenase [NAD(P)(+)] (EC 1.1.1.363). Genes: PHLCEN_2v6866 (A0A2R6NY87)
  D-glucose 6-phosphate + NADP(+) = 6-phospho-D-glucono-1,5-lactone + NADPH + H(+) [RHEA:15841]
Step 2 of 3: 6-phosphogluconolactonase (EC 3.1.1.31). Genes: PHLCEN_2v12830 (A0A2R6NG25), EW026_g7437 (A0A4S4K8X4)
  6-phospho-D-glucono-1,5-lactone + H2O = 6-phospho-D-gluconate + H(+) [RHEA:12556]
Step 3 of 3: phosphogluconate dehydrogenase (NADP(+)-dependent, decarboxylating) (EC 1.1.1.44). Genes: PHLCEN_2v12838 (A0A2R6NG15), EW026_g104 (A0A4S4L0E0)
  6-phospho-D-gluconate + NADP(+) = D-ribulose 5-phosphate + CO2 + NADPH [RHEA:10116]

Sub-pathway: D-xylulose 5-phosphate from D-ribulose 5-phosphate (non-oxidative stage)
Step 1 of 1: ribulose-phosphate 3-epimerase (EC 5.1.3.1). Genes: EW026_g2542 (A0A4S4KMZ5)
  D-ribulose 5-phosphate = D-xylulose 5-phosphate [RHEA:13677]

Not placed at a step:
Other members. Genes: PHLCEN_2v8799 (A0A2R6NSI3), PHLCEN_2v6752 (A0A2R6NYH6), EW026_g5918 (A0A4S4KCL8), EW026_g3472 (A0A4S4KJZ7)
